L-valine biosynthesis in Phytophthora fragariae

Class: Amino-acid biosynthesis. Proteins placed by automatic annotation (unreviewed entries).

Sub-pathway: L-valine from pyruvate
Step 1 of 4: acetolactate synthase (EC 2.2.1.6). Genes: PF005_g1065 (A0A6A3MDF5)
  2 pyruvate + H(+) = (2S)-2-acetolactate + CO2 [RHEA:25249]
Step 2 of 4: ketol-acid reductoisomerase (NADP(+)) (EC 1.1.1.86); ketol-acid reductoisomerase [NAD(P)(+)] (EC 1.1.1.383). Genes: PF005_g23879 (A0A6A3W682)
  (2R)-2,3-dihydroxy-3-methylbutanoate + NADP(+) = (2S)-2-acetolactate + NADPH + H(+) [RHEA:22068]
  (2R,3R)-2,3-dihydroxy-3-methylpentanoate + NADP(+) = (S)-2-ethyl-2-hydroxy-3-oxobutanoate + NADPH + H(+) [RHEA:13493]
Step 3 of 4: dihydroxy-acid dehydratase (EC 4.2.1.9). Genes: PF005_g8513 (A0A6A3F7I8), PF005_g8512 (A0A6A3YF91)
  (2R,3R)-2,3-dihydroxy-3-methylpentanoate = (S)-3-methyl-2-oxopentanoate + H2O [RHEA:27694]
  (2R)-2,3-dihydroxy-3-methylbutanoate = 3-methyl-2-oxobutanoate + H2O [RHEA:24809]

Not placed at a step:
Other members. Genes: PF005_g1619 (A0A6A3TKM3), PF005_g23879 (A0A6A3W838)
